Organism: Thellungiella parvula
Source: TparvulaCyc enzyme list, placed on PMN pathways by enzyme name (computationally predicted pathway/genome database)

Reaction steps:
1. ATP + L-methionine + H2O => S-adenosyl-L-methionine + phosphate + diphosphate (EC 2.5.1.6)
   enzyme: methionine adenosyltransferase, encoded by TP3G15570, TP4G19160, TP4G29070, TP6G01690
   follows step 4
2. S-adenosyl-L-methionine + a demethylated methyl acceptor => S-adenosyl-L-homocysteine + a methylated methyl acceptor + H+ (EC 2.1.1)
   no enzyme is linked to this step in the database
3. S-adenosyl-L-homocysteine + H2O => L-homocysteine + adenosine (EC 3.3.1.1)
   enzyme: adenosylhomocysteinase, encoded by TP3G21520, TP7G11740
4. 5-methyltetrahydropteroyl tri-L-glutamate + L-homocysteine => tetrahydropteroyl tri-L-glutamate + L-methionine (EC 2.1.1.14)
   enzyme: cobalamin-independent homocysteine transmethylase, encoded by TP6G23540, TP6G26350, TP3G02760

Genes (9): TP3G15570, TP4G19160, TP4G29070, TP6G01690, TP3G21520, TP7G11740, TP6G23540, TP6G26350, TP3G02760

Pathway name: S-adenosyl-L-methionine cycle II

Identifier: PWY-5041
Synonyms: activated methyl cycle; SAM cycle
Pathway class: S-adenosyl-L-methionine Biosynthesis
Evidence in the reference record: computational

Summary (from the reference record of this pathway):
About 20% of methionine is used as a building block of proteins, and the rest of the methionine pool is converted to S-adenosyl-L-methionine (SAM) which is a methyl donor used for many cellular transmethylation reactions. Utilization of the methyl group of SAM is coupled by recycling of the homocysteinyl moiety and regeneration of methionine via the S-adenosyl-L-methionine cycle II (SAM cycle), also known as the activated methyl cycle. Within the SAM cycle, upon donating the methyl group, SAM is converted to S-adenosyl-L-homocysteine (SAH). SAH is then hydrolyzed to homocysteine by SAH hydrolase. The SAH hydrolase reaction is reversible and the equilibrium favors the synthesis of SAH not the hydrolysis of SAH. Thus removal of the hydrolysis products, homocysteine and adenosine, is critical to continual the SAM cycle, which is achieved by metabolizing homocysteine to methione via methione synthase. SAM is then regenerated from methionine to finish the cycle. The pathway is believed to occur universally in many organisms and is located in the cytosol[PMID 15024005]. The SAM cycle was shown to operate in young tea leaves where caffeine biosynthesis also occurs. The methyl group donated by SAM and the adenosine released from SAH were both incorporated to caffeine [PMID 11418110]. The methyl group is used in the three N-methylation steps of caffeine biosynthesis, whereas adenosine is one of the sources of the purine ring of caffeine.
